Organism: Brucella microti CCM 4915. Proteins placed by automatic annotation (unreviewed entries).

Sub-pathway: CoA from (R)-pantothenate
Step 1 of 5: pantothenate kinase (EC 2.7.1.33). Genes: coaA (BMI_I2109, C7LEW2)
  (R)-pantothenate + ATP = (R)-4'-phosphopantothenate + ADP + H(+) [RHEA:16373]
Step 3 of 5: phosphopantothenoylcysteine decarboxylase (EC 4.1.1.36); phosphopantothenate--cysteine ligase (CTP) (EC 6.3.2.5). Genes: coaBC (BMI_II1064, C7LJI6)
  N-[(R)-4-phosphopantothenoyl]-L-cysteine + H(+) = (R)-4'-phosphopantetheine + CO2 [RHEA:16793]
  (R)-4'-phosphopantothenate + L-cysteine + CTP = N-[(R)-4-phosphopantothenoyl]-L-cysteine + CMP + diphosphate + H(+) [RHEA:19397]
Step 4 of 5: pantetheine-phosphate adenylyltransferase (EC 2.7.7.3). Genes: coaD (BMI_I1107, C7LC48)
  (R)-4'-phosphopantetheine + ATP + H(+) = 3'-dephospho-CoA + diphosphate [RHEA:19801]
Step 5 of 5: dephospho-CoA kinase (EC 2.7.1.24). Genes: coaE (BMI_I2092, C7LEU5)
  3'-dephospho-CoA + ATP = ADP + CoA + H(+) [RHEA:18245]

Pathway: coenzyme A biosynthesis (cofactor biosynthesis) in Brucella microti CCM 4915.
